L-arabinose degradation via L-ribulose in Paenibacillus protaetiae

Class: Carbohydrate degradation. Proteins placed by automatic annotation (unreviewed entries).

Sub-pathway: D-xylulose 5-phosphate from L-arabinose (bacterial route)
Step 1 of 3: L-arabinose isomerase (EC 5.3.1.4). Genes: araA (ET464_06480, A0A4P6EWI3)
  beta-L-arabinopyranose = L-ribulose [RHEA:14821]
Step 2 of 3: ribulokinase (EC 2.7.1.16). Genes: araB (ET464_12530, A0A4P6EZ66)
  L-ribulose + ATP = L-ribulose 5-phosphate + ADP + H(+) [RHEA:22072]
  D-ribulose + ATP = D-ribulose 5-phosphate + ADP + H(+) [RHEA:17601]
